MapMan bin: Chromatin organisation > post-translational histone modification > histone lysine methylation > class-I histone methyltransferase activities > PRC2 histone methylation complex > associated protein factors > PRC2-recruiting factor (TRB)
Species: Daucus carota
Database: MapMan bin assignment (PLAZA 5.0)
Identifier: 12.3.3.2.1.2.1
Parent bin: Chromatin organisation > post-translational histone modification > histone lysine methylation > class-I histone methyltransferase activities > PRC2 histone methylation complex > associated protein factors

Genes assigned to this bin (1):
- DCAR_021950
